# Protein homeostasis > ubiquitin-proteasome system > ubiquitin-fold protein conjugation > Cullin-based ubiquitylation complexes > CUL3-BTB E3 ubiquitin ligase complexes > BTB/POZ substrate adaptor activities > substrate adaptor (AHT)

Organism: Ananas comosus
Source: MapMan bin assignment (PLAZA 5.0)

Genes assigned to this bin (2):
- Aco000863
- Aco017702

Identifier: 19.2.2.8.2.2.7
Parent bin: Protein homeostasis > ubiquitin-proteasome system > ubiquitin-fold protein conjugation > Cullin-based ubiquitylation complexes > CUL3-BTB E3 ubiquitin ligase complexes > BTB/POZ substrate adaptor activities
